EMBL GEMs Algibacter aquaticus SK 16: Alternate Carbon Metabolism
Organism: Algibacter aquaticus SK 16
60 reactions and 46 genes.
The model file names no subsystems; reactions are grouped by the subsystem or pathway that their identifiers have in BiGG, VMH, KEGG or MetaCyc, so a group may be only a fragment of its pathway.

1. 2hh24dd hydratase (2HH24DDH1)
   H2O + 2-Hydroxyhepta-2-4-dienedioate -> 2,4-Dihydroxyhept-2-enedioate  (cytosol)

2. 2,4-dihydroxyhept-2-ene-1,7-dioic acid aldolase (DHEDAA), EC 4.1.2.52
   2,4-Dihydroxyhept-2-enedioate -> Pyruvate + Succinic semialdehyde  (cytosol)
   Genes: WP_069831712.1

3. 5-dehydro-D-gluconate reductase (5DGLCNR), EC 1.1.1.69
   5-Dehydro-D-gluconate + H+ + NADPH <-> D-Gluconate + NADP+  (cytosol)
   Genes: WP_069829492.1

4. Arabinose-5-phosphate isomerase (A5PISO), EC 5.3.1.13
   D-Ribulose 5-phosphate <-> D-Arabinose 5-phosphate  (cytosol)
   Genes: WP_069829596.1

5. N-acetylmuramate 6-phosphate hydrolase (ACM6PH), EC 4.2.1.126
   N-acetylmuramate 6-phosphate + H2O -> N-Acetyl-D-glucosamine 6-phosphate + D-Lactate  (cytosol)
   Genes: WP_069831469.1

6. Alcohol dehydrogenase (methanol) (ALCD1), EC 1.1.1.244
   Methanol + NAD+ <-> Formaldehyde + H+ + NADH  (cytosol)
   Genes: WP_083253305.1

7. Alcohol dehydrogenase (glycerol) (ALCD19), EC 1.1.1.72
   D-Glyceraldehyde + H+ + NADH <-> Glycerol + NAD+  (cytosol)

8. Alcohol dehydrogenase (butanol) (ALCD4), EC 1.1.1, 1.1.1.-
   NAD+ + Butanol <-> Butanal + H+ + NADH  (cytosol)
   Genes: WP_083253305.1

9. Allantoate amidohydrolase (ALLTAMH), EC 3.5.3.9
   Allantoate + 2 H+ + 2 H2O -> CO2 + 2 Ammonium + (-)-Ureidoglycolate  (cytosol)

10. Altronate hydrolase (ALTRH), EC 4.2.1.7
   D-Altronate -> 2-Dehydro-3-deoxy-D-gluconate + H2O  (cytosol)
   Genes: WP_069831358.1

11. 2-dehydro-3-deoxygluconokinase (DDGLK), EC 2.7.1.45
   2-Dehydro-3-deoxy-D-gluconate + ATP -> 2-Dehydro-3-deoxy-D-gluconate 6-phosphate + ADP + H+  (cytosol)
   Genes: WP_069831787.1

12. L-fucose isomerase (ARABDI), EC 5.3.1.3
   D Arabinose <-> D-Ribulose  (cytosol)
   Genes: WP_069830398.1

13. Beta-fructofuranosidase (FFSD), EC 3.2.1.26
   H2O + Sucrose 6-phosphate -> D-Fructose + D-Glucose 6-phosphate  (cytosol)
   Genes: WP_069829394.1

14. Xylose isomerase (XYLI2), EC 5.3.1.5
   D-Glucose <-> D-Fructose  (cytosol)
   Genes: WP_069829479.1

15. Phosphoglucomutase (PGMT), EC 5.4.2.5
   D-Glucose 1-phosphate <-> D-Glucose 6-phosphate  (cytosol)
   Genes: WP_069829320.1 or WP_069830367.1 or WP_069831207.1

16. Glycerol-3-phosphate dehydrogenase (NADP) (G3PD2), EC 1.1.1.94
   Glycerol 3-phosphate + NADP+ <-> Dihydroxyacetone phosphate + H+ + NADPH  (cytosol)
   Genes: WP_069829170.1

17. Tagatose-bisphosphate aldolase (TGBPA), EC 4.1.2.40
   D-Tagatose 1,6-biphosphate <-> Dihydroxyacetone phosphate + Glyceraldehyde 3-phosphate  (cytosol)

18. D-galactose 1-phosphatase (GAL1PPpp), EC 3.1.3.94
   Alpha-D-Galactose 1-phosphate + H2O -> D-Galactose + Phosphate  (periplasm)
   Genes: WP_069829126.1

19. Galactarate dehydratase (GALCTD), EC 4.2.1.42
   D-Galactarate -> 5-Dehydro-4-deoxy-D-glucarate + H2O  (cytosol)
   Genes: WP_069831358.1

20. 5-dehydro-4-deoxyglucarate aldolase (GLCRAL), EC 4.1.2.20
   5-Dehydro-4-deoxy-D-glucarate -> 2-Hydroxy-3-oxopropanoate + Pyruvate  (cytosol)
   Genes: WP_069831712.1

21. Hydroxypyruvate isomerase (HPYRI), EC 5.3.1.22
   Hydroxypyruvate <-> 2-Hydroxy-3-oxopropanoate  (cytosol)

22. A-galactosidase (melibiose) (GALS3), EC 3.2.1.22
   H2O + Melibiose -> D-Galactose + D-Glucose  (cytosol)
   Genes: WP_069829130.1

23. Galactokinase (GALKr), EC 2.7.1.6
   ATP + D-Galactose <-> ADP + Alpha-D-Galactose 1-phosphate + H+  (cytosol)
   Genes: WP_069829759.1

24. UDPglucose--hexose-1-phosphate uridylyltransferase (UGLT), EC 2.7.7.12
   Alpha-D-Galactose 1-phosphate + UDPglucose <-> D-Glucose 1-phosphate + UDPgalactose  (cytosol)
   Genes: WP_069829758.1

25. UDPglucose 4-epimerase (UDPG4E), EC 5.1.3.2
   UDPglucose <-> UDPgalactose  (cytosol)
   Genes: WP_069828442.1 or WP_069829977.1 or WP_069830296.1

26. Glucuronate isomerase (D-glucuronate) (GUI1), EC 5.3.1.12
   D-Glucuronate <-> D-Fructuronate  (cytosol)
   Genes: WP_069829345.1

27. Mannonate oxidoreductase (MANAO), EC 1.1.1.57
   D-Mannonate + NAD+ <-> D-Fructuronate + H+ + NADH  (cytosol)

28. Glucuronate isomerase (D-galacturonate) (GUI2), EC 5.3.1.12
   D-Galacturonate <-> D-Tagaturonate  (cytosol)
   Genes: WP_069829345.1

29. Tagaturonate reductase (TAGURr), EC 1.1.1.58
   D-Altronate + NAD+ <-> H+ + NADH + D-Tagaturonate  (cytosol)
   Genes: WP_069832073.1

30. Hydroxypyruvate reductase (NADH) (HPYRRx), EC 1.1.1.81
   H+ + Hydroxypyruvate + NADH -> (R)-Glycerate + NAD+  (cytosol)
   Genes: WP_069828924.1

31. L-idonate 5-dehydrogenase (IDOND), EC 1.1.1.366
   5-Dehydro-D-gluconate + H+ + NADH <-> L-Idonate + NAD+  (cytosol)

32. Ketoinositol reductase (INOSR)
   Myo-Inositol + NADP+ <-> H+ + NADPH + 2-Inosose  (cytosol)
   Genes: WP_069829785.1

33. B-galactosidase (LACZ), EC 3.2.1.23
   H2O + Lactose -> D-Galactose + D-Glucose  (cytosol)
   Genes: WP_069829168.1 or WP_069831355.1 or WP_069831717.1 or WP_093455670.1

34. B-galactosidase (LACZpp), EC 3.2.1.23
   H2O + Lactose -> D-Galactose + D-Glucose  (periplasm)
   Genes: WP_069829168.1

35. Lactaldehyde dehydrogenase (LCADi), EC 1.2.1.22
   H2O + L-Lactaldehyde + NAD+ -> 2 H+ + L-Lactate + NADH  (cytosol)

36. Lacaldehyde reductase (S-propane-1,2-diol forming) (LCARS), EC 1.1.1.77
   H+ + L-Lactaldehyde + NADH <-> (S)-Propane-1,2-diol + NAD+  (cytosol)
   Genes: WP_083253305.1

37. Malate decarboxylating oxidoreductase (decarboxylating) (MALDDH), EC 1.1.1.83
   D-Malate + NAD+ -> CO2 + NADH + Pyruvate  (cytosol)
   Genes: WP_069829781.1

38. 2-methylcitrate dehydratase (MCITD), EC 4.2.1.79
   2-Methylcitrate -> Cis-2-Methylaconitate + H2O  (cytosol)

39. 2-methylisocitrate dehydratase (MICITDr), EC 4.2.1.99
   Cis-2-Methylaconitate + H2O <-> Methylisocitrate  (cytosol)
   Genes: WP_069831406.1

40. Maltodextrin glucosidase (maltoheptaose) (MLTG5), EC 3.2.1.20
   H2O + Maltoheptaose -> D-Glucose + Maltohexaose  (cytosol)
   Genes: WP_069829130.1

41. Maltodextrin glucosidase (maltohexaose) (MLTG4), EC 3.2.1.20
   H2O + Maltohexaose -> D-Glucose + Maltopentaose  (cytosol)
   Genes: WP_069829130.1

42. Maltodextrin glucosidase (maltopentaose) (MLTG3), EC 3.2.1.74
   H2O + Maltopentaose -> D-Glucose + Maltotetraose  (cytosol)
   Genes: WP_069829130.1

43. Maltodextrin glucosidase (maltotetraose) (MLTG2)
   H2O + Maltotetraose -> D-Glucose + Maltotriose  (cytosol)
   Genes: WP_069829130.1

44. Maltodextrin glucosidase (maltotriose) (MLTG1), EC 3.2.1.20
   H2O + Maltotriose -> D-Glucose + Maltose  (cytosol)
   Genes: WP_069829130.1

45. Methylmalonyl-CoA mutase (MMM)
   Succinyl-CoA -> (S)-Methylmalonyl-CoA  (cytosol)
   Genes: WP_069830813.1

46. Methylmalonyl-CoA epimerase (MME), EC 5.1.99.1
   (R)-Methylmalonyl-CoA <-> (S)-Methylmalonyl-CoA  (cytosol)
   Genes: WP_069829113.1

47. Methylmalonyl-CoA mutase (MMM2), EC 5.4.99.2
   Succinyl-CoA -> (R)-Methylmalonyl-CoA  (cytosol)
   Genes: WP_069830813.1

48. D-mannonate hydrolyase (MNNH), EC 4.2.1.8
   D-Mannonate -> 2-Dehydro-3-deoxy-D-gluconate + H2O  (cytosol)
   Genes: WP_069829344.1

49. Phosphofructokinase (PFK_2), EC 2.7.1.56
   ATP + D-Tagatose 6-phosphate -> ADP + H+ + D-Tagatose 1,6-biphosphate  (cytosol)
   Genes: WP_069830618.1

50. Phosphomannomutase (PMANM), EC 5.4.2.8
   D-Mannose 1-phosphate <-> D-Mannose 6-phosphate  (cytosol)
   Genes: WP_069829877.1 or WP_069830766.1

51. Mannose-6-phosphate isomerase (MAN6PI), EC 5.3.1.8
   D-Mannose 6-phosphate <-> D-Fructose 6-phosphate  (cytosol)
   Genes: WP_069830217.1 or WP_069831629.1

52. Phosphopentomutase 2 (deoxyribose) (PPM2), EC 5.4.2.7
   2-Deoxy-D-ribose 1-phosphate <-> 2-Deoxy-D-ribose 5-phosphate  (cytosol)

53. Deoxyribose-phosphate aldolase (DRPA), EC 4.1.2.4
   2-Deoxy-D-ribose 5-phosphate -> Acetaldehyde + Glyceraldehyde 3-phosphate  (cytosol)
   Genes: WP_069829743.1

54. Aldehyde dehydrogenase (acetaldehyde, NAD) (ALDD2x), EC 1.2.1.5
   Acetaldehyde + H2O + NAD+ -> Acetate + 2 H+ + NADH  (cytosol)
   Genes: WP_069828987.1 or WP_069830408.1

55. Sucrose hydrolyzing enzyme (SUCR), EC 3.2.1.48
   H2O + Sucrose -> D-Fructose + D-Glucose  (cytosol)
   Genes: WP_069829394.1

56. Xylose isomerase (XYLI1), EC 5.3.1.5
   D-Xylose <-> D-Xylulose  (cytosol)
   Genes: WP_069829479.1

57. Xylulokinase (XYLK), EC 2.7.1.17
   ATP + D-Xylulose -> ADP + H+ + D-Xylulose 5-phosphate  (cytosol)
   Genes: WP_069829480.1

58. Acetate-CoA ligase (ADP-forming) (ACCOAL), EC 6.2.1.13
   ATP + CoA + Propionate (n-C3:0) -> ADP + Phosphate + Propanoyl-CoA  (cytosol)
   Genes: WP_069831179.1

59. Phosphate acetyltransferase (PTA2), EC 2.3.1.8
   Phosphate + Propanoyl-CoA -> CoA + Propanoyl phosphate  (cytosol)
   Genes: WP_069830448.1

60. Propionate kinase (PPAKr), EC 2.7.2.15
   ADP + Propanoyl phosphate <-> ATP + Propionate (n-C3:0)  (cytosol)
   Genes: WP_069830447.1